RNA degradation - Thermomicrobium roseum
KEGG pathway tro03018
Organism: Thermomicrobium roseum (Prokaryotes > Bacteria > Thermomicrobiota > Thermomicrobium)
Projected from a reference pathway through KEGG orthologs, so not all of it need apply to this organism.
Only part of this genome's gene assignments is listed here.
Class: Genetic Information Processing > Folding, sorting and degradation

The correct processing, quality control and turnover of cellular RNA molecules are critical to many aspects in the expression of genetic information. In eukaryotes, two major pathways of mRNA decay exist and both pathways are initiated by poly(A) shortening of the mRNA. In the 5' to 3' pathway, this is followed by decapping which then permits the 5' to 3' exonucleolytic degradation of transcripts. In the 3' to 5' pathway, the exosome, a large multisubunit complex, plays a key role. The exosome exists in archaeal cells, too. In bacteria, endoribonuclease E, a key enzyme involved in RNA decay and processing, organizes a protein complex called degradosome. RNase E or R interacts with the phosphate-dependent exoribonuclease polynucleotide phosphorylase, DEAD-box helicases, and additional factors in the RNA-degrading complex.

Genes
- trd_0623: polyribonucleotide nucleotidyltransferase [K00962; EC 2.7.7.8]
- eno (trd_0642): phosphopyruvate hydratase [K01689; EC 4.2.1.11]
- rho (trd_0337): transcription termination factor Rho [K03628]
- trd_A0390: ATP-dependent DNA helicase RecQ [K03654; EC 5.6.2.4]
- dnaK (trd_1640): molecular chaperone DnaK [K04043]
- groL (trd_1300): chaperonin GroEL [K04077; EC 5.6.1.7]
- trd_1677: putative groEL [K04077; EC 5.6.1.7]
- trd_1131: cold-shock dead-box protein a [K05592; EC 5.6.2.7]
- trd_1795: ribonuclease J [K12574; EC 3.1.-.-]
- trd_1879: ribonucrease Y [K18682; EC 3.1.-.-]
